Organism: Eucalyptus grandis
Source: MapMan bin assignment (PLAZA 5.0)

Genes assigned to this bin (1):
- LOC104450390 (transcription factor MYB80)

MapMan bin: Cell wall organisation > sporopollenin > biosynthesis > transcriptional key regulator (MS188)
Identifier: 21.8.1.2
Parent bin: Cell wall organisation > sporopollenin > biosynthesis
